Pentose phosphate pathway in Carboxydocella thermautotrophica DSM 16521

Class: Carbohydrate degradation. Proteins placed by automatic annotation (unreviewed entries).

Sub-pathway: D-glyceraldehyde 3-phosphate and beta-D-fructose 6-phosphate from D-ribose 5-phosphate and D-xylulose 5-phosphate (non-oxidative stage)
Step 2 of 3: transaldolase (EC 2.2.1.2). Genes: tal (SAMN02745885_01295, A0A1T4PK26)
  D-sedoheptulose 7-phosphate + D-glyceraldehyde 3-phosphate = D-erythrose 4-phosphate + beta-D-fructose 6-phosphate [RHEA:17053]
